Organism: Poriferisphaera corsica. Proteins placed by automatic annotation (unreviewed entries).

Sub-pathway: glutaryl-CoA from L-lysine
Step 6 of 6: dihydrolipoyllysine-residue succinyltransferase (EC 2.3.1.61). Genes: sucB (KS4_29930, A0A517YXG4)
  N(6)-[(R)-dihydrolipoyl]-L-lysyl-[protein] + succinyl-CoA = N(6)-[(R)-S(8)-succinyldihydrolipoyl]-L-lysyl-[protein] + CoA [RHEA:15213]

Pathway: L-lysine degradation via saccharopine pathway (amino-acid degradation) in Poriferisphaera corsica.
